Organism: Proteiniborus ethanoligenes. Proteins placed by automatic annotation (unreviewed entries).

Sub-pathway: CO(2) and NH(3) from carbamoyl phosphate
Step 1 of 1: carbamate kinase (EC 2.7.2.2). Genes: SAMN05660462_00814 (A0A1H3MDY6), SAMN05660462_00830 (A0A1H3MIH6)
  hydrogencarbonate + NH4(+) + ATP = carbamoyl phosphate + ADP + H2O + H(+) [RHEA:10152]

Pathway: carbamoyl phosphate degradation (metabolic intermediate metabolism) in Proteiniborus ethanoligenes.
